# RNA processing > mRNA silencing > miRNA pathway > DCL1-HYL1 miRNA biogenesis complex

Organism: Citrus clementina
Source: MapMan bin assignment (PLAZA 5.0)

RNA processing > mRNA silencing > miRNA pathway > DCL1-HYL1 miRNA biogenesis complex > endoribonuclease component DCL1 (1):
LOC18047560

RNA processing > mRNA silencing > miRNA pathway > DCL1-HYL1 miRNA biogenesis complex > component HYL1 (1):
LOC18040748

RNA processing > mRNA silencing > miRNA pathway > DCL1-HYL1 miRNA biogenesis complex > component SERRATE (1):
LOC18051131

RNA processing > mRNA silencing > miRNA pathway > DCL1-HYL1 miRNA biogenesis complex > component TOUGH (1):
- LOC18050049 (G patch domain-containing protein TGH)

Identifier: 16.9.2.1
Parent bin: RNA processing > mRNA silencing > miRNA pathway
Child terms with annotated genes: RNA processing > mRNA silencing > miRNA pathway > DCL1-HYL1 miRNA biogenesis complex > endoribonuclease component DCL1 (1); RNA processing > mRNA silencing > miRNA pathway > DCL1-HYL1 miRNA biogenesis complex > component HYL1 (1); RNA processing > mRNA silencing > miRNA pathway > DCL1-HYL1 miRNA biogenesis complex > component SERRATE (1); RNA processing > mRNA silencing > miRNA pathway > DCL1-HYL1 miRNA biogenesis complex > component TOUGH (1)
